Starch and sucrose metabolism - Heyndrickxia sporothermodurans
KEGG pathway hspo00500
Organism: Heyndrickxia sporothermodurans (Prokaryotes > Bacteria > Bacilli > Heyndrickxia)
Derived from the reference map by orthology, which does not show that the pathway is active here.
Only part of this genome's gene assignments is listed here.
Class: Metabolism > Carbohydrate metabolism

Reactions:
D-Glucose 1-phosphate => UDP-glucose. UTP + D-Glucose 1-phosphate <=> Diphosphate + UDP-glucose (R00289, EC 2.7.7.9). Catalysed by UTP--glucose-1-phosphate uridylyltransferase: galU (JGZ69_11925).
D-Glucose => D-Glucose 6-phosphate. ATP + D-Glucose <=> ADP + D-Glucose 6-phosphate (R00299, EC 2.7.1.2). Catalysed by glucokinase: JGZ69_01485.
alpha,alpha-Trehalose => alpha,alpha'-Trehalose 6-phosphate. alpha,alpha-Trehalose + Protein N(pi)-phospho-L-histidine <=> alpha,alpha'-Trehalose 6-phosphate + Protein histidine (R02780, EC 2.7.1.201). Catalysed by sugar PTS system EIIA component: JGZ69_04420; trehalose PTS system EIIBC or EIIBCA component: treP (JGZ69_11315).
Cellobiose => 6-Phospho-beta-D-glucosyl-(1,4)-D-glucose. Protein N(pi)-phospho-L-histidine + Cellobiose <=> Protein histidine + 6-Phospho-beta-D-glucosyl-(1,4)-D-glucose (R11172, EC 2.7.1.205). Catalysed by cellobiose PTS system EIIB component: JGZ69_11035.
6-Phospho-beta-D-glucosyl-(1,4)-D-glucose => D-Glucose 6-phosphate + D-Glucose. 6-Phospho-beta-D-glucosyl-(1,4)-D-glucose + H2O <=> D-Glucose + D-Glucose 6-phosphate (R00839, EC 3.2.1.86). Catalysed by 6-phospho-beta-glucosidase: ascB (JGZ69_10145), JGZ69_10150.
Maltose => Maltose 6'-phosphate. Protein N(pi)-phospho-L-histidine + Maltose <=> Protein histidine + Maltose 6'-phosphate (R04111, EC 2.7.1.208). Catalysed by sugar PTS system EIIA component: JGZ69_04420.
Sucrose => D-Glucose + D-Fructose. Sucrose + H2O <=> D-Fructose + D-Glucose (R00801, EC 3.2.1.26). Catalysed by beta-fructofuranosidase: JGZ69_07075.
Sucrose 6-phosphate => D-Fructose + D-Glucose 6-phosphate. Sucrose 6-phosphate + H2O <=> D-Fructose + D-Glucose 6-phosphate (R03921, EC 3.2.1.26). Catalysed by beta-fructofuranosidase: JGZ69_07075.
